D-alanine biosynthesis in Peptoniphilus faecalis

Class: Amino-acid biosynthesis. Proteins placed by automatic annotation (unreviewed entries).

Sub-pathway: D-alanine from L-alanine
Step 1 of 1: alanine racemase (EC 5.1.1.1). Genes: BIV18_01190 (A0A1U7LY85)
  L-alanine = D-alanine [RHEA:20249]
